hexaprenyl diphosphate biosynthesis

Organism: Zea mays Ms71
Source: MaizeGDB_E2P2_Ms71 E2P2 pathway table (computationally predicted pathway/genome database)

Steps:
1. (2E,6E)-farnesyl diphosphate + 3 3-methylbut-3-en-1-yl diphosphate => all-trans-hexaprenyl diphosphate + 3 diphosphate (EC 2.5.1.83; TRANS-PENTAPRENYLTRANSFERASE-RXN)
   enzyme: hexaprenyl-diphosphate synthase [(2E,6E)-farnesyl-diphosphate specific], encoded by Zm00035ab308440

Genes (1): Zm00035ab308440

Identifier: HEXPPSYN-PWY
Pathway class: All-trans Polyprenyl Diphosphate Biosynthesis
Linked pathways: (2E,6E)-farnesyl diphosphate -> trans, trans-farnesyl diphosphate biosynthesis -> superpathway of ergosterol biosynthesis I; all-trans-hexaprenyl diphosphate -> ubiquinol-6 biosynthesis from 4-hydroxybenzoate (eukaryotic) -> ubiquinol-6 biosynthesis from 4-aminobenzoate (yeast)
Evidence in the reference record: computational

Summary (from the reference record of this pathway):
In this pathway multiple units of isopentenyl diphosphate (IPP) undergo a series of polymerizations to form a polyisoprenoid chain.

The sequential addition of isoprenyl units to (2E,6E)-farnesyl diphosphate is performed by polyprenyl diphosphate synthase enzymes such as the Escherichia coli enzyme octaprenyl diphosphate synthase.

Additional isoprenoid units are added to a maximal length that is determined by the specific enzyme. Most organisms generate polyprenyl chains of predominantly one length. Once completed, the polyprenyl chain is incorporated into other molecules, such as quinones. The enzyme that attaches the polyprenyl chain to the quinone precursor molecule does not have a preference towards a particular length. Thus, the length of the polyprenyl chain in the mature quinone molecule is determined by the predominant polyprenyl diphosphate synthase enzyme of the organism.

In most organisms there is one type of a predominant quinone, with a specific polyprenyl chain length. However, most organisms also have minor amounts of quinones with a different polyprenyl chain length. Quinones that contain a chain of 6 isoprenyl units are not common in bacteria, although they are quite common in yeast. Among the bacteria whose primary quinone contains a 6-isoprenyl chain are members of the Gram-negative genera Helicobacter pylori [PMID 8674971], Capnocytophaga and Desulfovibrio, as well as some members of the Gram-positive genus Staphylococcus. For a review detailing the polyprenyl chain length distribution in different bacteria, see [PMID 7022156].

In Saccharomyces cerevisiae the initial addition of two isoprenyl units to form (2E,6E)-farnesyl diphosphate is catalyzed by farnesyl diphosphate synthase, encoded by FPP1. An additional unit is added by farnesyltranstransferase (encoded by BTS1), resulting in formation of geranylgeranyl diphosphate. The last enzyme in this pathway is hexaprenyl diphosphate synthase (encoded by COQ1), which adds additional isoprenoid units to a maximal length of 6 units. When yeast COQ1 mutants are complemented with homologs from other organisms, ubiquinone biosynthesis is restored, but the tail lenghth of the quinone depends on the source of the enzyme [PMID 9324242].
